Sulfur metabolism in Capnocytophaga leadbetteri DSM 22902
Subsystem of AGORA2 Capnocytophaga leadbetteri DSM 22902, a genome-scale metabolic model of Capnocytophaga leadbetteri DSM 22902, version 2.01. It holds 4 reactions and 6 genes.

reaction | equation | compartment | EC | gene rule | PMID
Sulfate adenyltransferase | ATP + GTP + H2O + sulfate => 5-adenylyl sulfate(2-) + GDP + phosphate + Diphosphate | cytosol | 2.7.7.4 | C8P65_RS10295 and cysD | -
sulfite reductase (NADPH2) | 3 H2O + Hydrogen sulfide + 3 NADP+ <=> 5 H+ + 3 NADPH + Sulfite | cytosol | 1.8.2.2 | unknown gene and C8P65_RS10965 | -
AMP,sulfite:thioredoxin-disulfide oxidoreductase(adenosine-5-phosphosulfate-forming) | H2O + Phosphoadenosine phosphosulfate + Reduced thioredoxin => AMP + 2 H+ + phosphate + Sulfite + Oxidized thioredoxin | cytosol | 1.8.4.10 | C8P65_RS01430 and C8P65_RS01430 | -
Thioredoxin reductase (EC 1.8.1.9) | H+ + NADPH + Oxidized thioredoxin <=> NADP+ + Reduced thioredoxin | cytosol | 1.8.1.9 | trxB or C8P65_RS06235 | -